Organism: Lolium perenne
Source: MapMan bin assignment (PLAZA 5.0)

Genes assigned to this bin (1):
- V3.Lp_chr1_0G15130

MapMan bin: Vesicle trafficking > post-Golgi trafficking > vesicle tethering > RAB-GTPase membrane association > RAB-GDI displacement factor (GDF) activities > A-class Rab-GDF protein
Identifier: 22.3.4.4.3.1
Parent bin: Vesicle trafficking > post-Golgi trafficking > vesicle tethering > RAB-GTPase membrane association > RAB-GDI displacement factor (GDF) activities
